Gut microbiome atlas model msp_0895: Methane metabolism
Organism: Acetobacter sp. CAG:977 (metagenomic species pangenome msp_0895)
4 reactions.
The model file names no subsystems; reactions are grouped by the subsystem or pathway that their identifiers have in BiGG, VMH, KEGG or MetaCyc, so a group may be only a fragment of its pathway.

- ATP + D-fructose-6-phosphate → ADP + D-fructose-1,6-bisphosphate in the cytosol. ATP:D-fructose-6-phosphate 1-phosphotransferase (EC 2.7.1.11), no gene assigned.
- D-fructose-1,6-bisphosphate ⇌ Glycerone-phosphate + Glyceraldehyde3-phosphate in the cytosol. D-Fructose-1,6-bisphosphate D-glyceraldehyde-3-phosphate-lyase (EC 4.1.2.13), no gene assigned.
- H2O + Acetyl-CoA + 2-Oxoadipate → CoA + H+ + (R)-(homo)2citrate in the cytosol. rxn11858 (EC 4.1.3.-), no gene assigned.
- H2O + Acetyl-CoA + 2-Oxopimelate → CoA + H+ + (R)-(homo)3citrate in the cytosol. rxn11859 (EC 4.1.3.-), no gene assigned.